Regulon: Sobic.007G166000 targets
Species: Sorghum bicolor
Database: PlantRegMap
Method: promoter scan with the factor's binding motif, no further support

Genes with the motif in their promoter (200):
Sobic.001G004300, Sobic.001G005700, Sobic.001G019900, Sobic.001G028100, Sobic.001G037066, Sobic.001G050200, Sobic.001G104700, Sobic.001G123201, Sobic.001G137600, Sobic.001G162000, Sobic.001G191300, Sobic.001G205950, Sobic.001G207800, Sobic.001G217900, Sobic.001G218400, Sobic.001G218900, Sobic.001G227700, Sobic.001G234100, Sobic.001G246300, Sobic.001G261420, Sobic.001G271000, Sobic.001G306600, Sobic.001G316800, Sobic.001G343700, Sobic.001G349800,
Sobic.001G387800, Sobic.001G416700, Sobic.001G419801, Sobic.001G430800, Sobic.001G453400, Sobic.001G458100, Sobic.001G480200, Sobic.001G495300, Sobic.001G501800, Sobic.001G523400, Sobic.001G527550, Sobic.002G016100, Sobic.002G024200, Sobic.002G030575, Sobic.002G059600, Sobic.002G075800, Sobic.002G092500, Sobic.002G110300, Sobic.002G113400, Sobic.002G116200, Sobic.002G156800, Sobic.002G184300, Sobic.002G187801, Sobic.002G216900, Sobic.002G229500,
Sobic.002G259200, Sobic.002G278800, Sobic.002G285950, Sobic.002G306800, Sobic.002G308200, Sobic.002G325800, Sobic.002G339100, Sobic.002G356200, Sobic.002G375400, Sobic.002G398200, Sobic.002G411700, Sobic.002G425800, Sobic.003G010800, Sobic.003G013300, Sobic.003G047100, Sobic.003G066250, Sobic.003G069750, Sobic.003G072632, Sobic.003G091200, Sobic.003G097600, Sobic.003G103400, Sobic.003G108000, Sobic.003G139100, Sobic.003G146900, Sobic.003G162700,
Sobic.003G164800, Sobic.003G198016, Sobic.003G198032, Sobic.003G199700, Sobic.003G225300, Sobic.003G227501, Sobic.003G249700, Sobic.003G255100, Sobic.003G262000, Sobic.003G268650, Sobic.003G269900, Sobic.003G283900, Sobic.003G288600, Sobic.003G329900, Sobic.003G350700, Sobic.003G362900, Sobic.003G369500, Sobic.003G372500, Sobic.003G415200, Sobic.003G415700, Sobic.003G423800, Sobic.003G425500, Sobic.004G012000, Sobic.004G021700, Sobic.004G054500,
Sobic.004G089000, Sobic.004G092600, Sobic.004G120400, Sobic.004G136100, Sobic.004G139100, Sobic.004G149200, Sobic.004G159500, Sobic.004G177900, Sobic.004G265132, Sobic.004G286100, Sobic.004G306400, Sobic.004G338400, Sobic.005G005650, Sobic.005G086250, Sobic.005G110511, Sobic.005G110514, Sobic.005G112900, Sobic.005G122100, Sobic.005G123300, Sobic.005G132501, Sobic.005G137700, Sobic.005G141801, Sobic.005G162200, Sobic.006G006400, Sobic.006G026000,
Sobic.006G053651, Sobic.006G069300, Sobic.006G070032, Sobic.006G132400, Sobic.006G142200, Sobic.006G164650, Sobic.006G198200, Sobic.006G216200, Sobic.006G233900, Sobic.006G237100, Sobic.006G246001, Sobic.006G252000, Sobic.006G278000, Sobic.007G001600, Sobic.007G042900, Sobic.007G050100, Sobic.007G064700, Sobic.007G072700, Sobic.007G080720, Sobic.007G086600, Sobic.007G094801, Sobic.007G112500, Sobic.007G168800, Sobic.007G176000, Sobic.007G183300,
Sobic.007G197400, Sobic.008G006900, Sobic.008G038500, Sobic.008G040300, Sobic.008G046000, Sobic.008G051800, Sobic.008G058600, Sobic.008G108300, Sobic.008G108601, Sobic.008G120000, Sobic.008G124700, Sobic.008G129800, Sobic.008G130200, Sobic.008G143200, Sobic.008G157800, Sobic.009G012300, Sobic.009G026900, Sobic.009G030200, Sobic.009G032600, Sobic.009G038200, Sobic.009G063200, Sobic.009G066300, Sobic.009G074000, Sobic.009G088200, Sobic.009G102100,
Sobic.009G115000, Sobic.009G120200, Sobic.009G183700, Sobic.009G195800, Sobic.010G033800, Sobic.010G035100, Sobic.010G063900, Sobic.010G077600, Sobic.010G078600, Sobic.010G080300, Sobic.010G095550, Sobic.010G101950, Sobic.010G119200, Sobic.010G130400, Sobic.010G176700, Sobic.010G186000, Sobic.010G202000, Sobic.010G210100, Sobic.010G211200, Sobic.010G214700, Sobic.010G231400, Sobic.010G255100, Sobic.010G260700, Sobic.K000700, Sobic.K005000
